Pathway: Pentose phosphate pathway - Polymorphospora rubra
KEGG pathway pry00030
Organism: Polymorphospora rubra (Prokaryotes > Bacteria > Actinomycetota > Polymorphospora)
Derived from the reference map by orthology, which does not show that the pathway is active here.
Class: Metabolism > Carbohydrate metabolism

The pentose phosphate pathway is a process of glucose turnover that produces NADPH as reducing equivalents and pentoses as essential parts of nucleotides. There are two different phases in the pathway. One is irreversible oxidative phase in which glucose-6P is converted to ribulose-5P by oxidative decarboxylation, and NADPH is generated. The other is reversible non-oxidative phase in which phosphorylated sugars are interconverted to generate xylulose-5P, ribulose-5P, and ribose-5P. Phosphoribosyl pyrophosphate (PRPP) formed from ribose-5P is an activated compound used in the biosynthesis of histidine and purine/pyrimidine nucleotides. This pathway map also shows the Entner-Doudoroff pathway where 6-P-gluconate is dehydrated and then cleaved into pyruvate and glyceraldehyde-3P.

Pentose phosphate pathway (Pentose phosphate cycle) (module M00004, complete in this genome)
Step 1: beta-D-Glucose 6-phosphate => D-Glucono-1,5-lactone 6-phosphate. beta-D-Glucose 6-phosphate + NADP+ <=> D-Glucono-1,5-lactone 6-phosphate + NADPH + H+ (R02736, EC 1.1.1.363, 1.1.1.49). Catalysed by glucose-6-phosphate 1-dehydrogenase: zwf (Prubr_02360). Alternatively: beta-D-Glucose 6-phosphate + NAD+ <=> D-Glucono-1,5-lactone 6-phosphate + NADH + H+ (R10907, EC 1.1.1.363). Catalysed by glucose-6-phosphate 1-dehydrogenase: zwf.
Step 2: D-Glucono-1,5-lactone 6-phosphate => 6-Phospho-D-gluconate. D-Glucono-1,5-lactone 6-phosphate + H2O <=> 6-Phospho-D-gluconate (R02035, EC 3.1.1.31). Catalysed by 6-phosphogluconolactonase: pgl (Prubr_02380); 6-phosphogluconolactonase: Prubr_10420.
Step 3: 6-Phospho-D-gluconate => D-Ribulose 5-phosphate. 6-Phospho-D-gluconate + NADP+ <=> D-Ribulose 5-phosphate + CO2 + NADPH + H+ (R01528, EC 1.1.1.44). Catalysed by 6-phosphogluconate dehydrogenase: gnD (Prubr_24900). Alternatively: 6-Phospho-D-gluconate + NAD+ <=> D-Ribulose 5-phosphate + CO2 + NADH + H+ (R10221, EC 1.1.1.343). Catalysed by 6-phosphogluconate dehydrogenase: gnD.
Step 4: D-Ribulose 5-phosphate <=> D-Xylulose 5-phosphate (R01529, EC 5.1.3.1). Catalysed by ribulose-phosphate 3-epimerase: rpe (Prubr_49240).
Step 5: From the product of step 3: D-Ribulose 5-phosphate <=> D-Ribose 5-phosphate. D-Ribose 5-phosphate <=> D-Ribulose 5-phosphate (R01056, EC 5.3.1.6). Catalysed by ribose 5-phosphate isomerase B: Prubr_08850.
Step 6: D-Ribose 5-phosphate + D-Xylulose 5-phosphate <=> Sedoheptulose 7-phosphate + D-Glyceraldehyde 3-phosphate. Sedoheptulose 7-phosphate + D-Glyceraldehyde 3-phosphate <=> D-Ribose 5-phosphate + D-Xylulose 5-phosphate (R01641, EC 2.2.1.1). Catalysed by transketolase: tktA (Prubr_02330), Prubr_26340, Prubr_68000.
Step 7: Sedoheptulose 7-phosphate + D-Glyceraldehyde 3-phosphate <=> D-Erythrose 4-phosphate + D-Fructose 6-phosphate (R08575, EC 2.2.1.2). Catalysed by transaldolase: talA (Prubr_02340).
Step 8: D-Erythrose 4-phosphate + D-Xylulose 5-phosphate <=> D-Fructose 6-phosphate + D-Glyceraldehyde 3-phosphate. D-Fructose 6-phosphate + D-Glyceraldehyde 3-phosphate <=> D-Erythrose 4-phosphate + D-Xylulose 5-phosphate (R01067, EC 2.2.1.1). Catalysed by transketolase: tktA, Prubr_26340, Prubr_68000.
Step 9: D-Fructose 6-phosphate <=> alpha-D-Glucose 6-phosphate. alpha-D-Glucose 6-phosphate <=> D-Fructose 6-phosphate (R13199, EC 5.3.1.9). Catalysed by glucose-6-phosphate isomerase: pgi (Prubr_02350); glucose-6-phosphate isomerase, archaeal: pgiA (Prubr_06750).
Step 10: alpha-D-Glucose 6-phosphate <=> beta-D-Glucose 6-phosphate (R02739, EC 5.3.1.9). Catalysed by glucose-6-phosphate isomerase: pgi; glucose-6-phosphate isomerase, archaeal: pgiA.

Formaldehyde assimilation, ribulose monophosphate pathway (module M00345, partly present)
Step 1: D-Ribulose 5-phosphate + Formaldehyde <=> D-arabino-Hex-3-ulose 6-phosphate. Reaction R05338. No gene is listed for this step.
Step 2: D-arabino-Hex-3-ulose 6-phosphate <=> D-Fructose 6-phosphate. Reaction R05339. No gene is listed for this step.
Step 3: D-Fructose 6-phosphate => D-Fructose 1,6-bisphosphate. ATP + D-Fructose 6-phosphate <=> ADP + D-Fructose 1,6-bisphosphate (R00756, EC 2.7.1.11). Catalysed by ATP-dependent phosphofructokinase / diphosphate-dependent phosphofructokinase: pfk (Prubr_04430).
Step 4: D-Fructose 1,6-bisphosphate <=> D-Glyceraldehyde 3-phosphate. D-Fructose 1,6-bisphosphate <=> Glycerone phosphate + D-Glyceraldehyde 3-phosphate (R01068, EC 4.1.2.13). Catalysed by fructose-bisphosphate aldolase, class II: fbaA (Prubr_06810), fba (Prubr_23610).

Further reactions
  2-Dehydro-3-deoxy-6-phospho-D-gluconate <=> D-Glyceraldehyde 3-phosphate + Pyruvate (R05605, EC 4.1.2.14). Catalysed by 2-dehydro-3-deoxyphosphogluconate aldolase / (4S)-4-hydroxy-2-oxoglutarate aldolase: Prubr_12390, Prubr_67190.
  D-Ribose 5-phosphate <=> 5-Phospho-alpha-D-ribose 1-diphosphate. ATP + D-Ribose 5-phosphate <=> AMP + 5-Phospho-alpha-D-ribose 1-diphosphate (R01049, EC 2.7.6.1). Catalysed by ribose-phosphate pyrophosphokinase: prsA (Prubr_33050).
  2-Dehydro-3-deoxy-D-gluconate => 2-Dehydro-3-deoxy-6-phospho-D-gluconate. ATP + 2-Dehydro-3-deoxy-D-gluconate <=> ADP + 2-Dehydro-3-deoxy-6-phospho-D-gluconate (R01541, EC 2.7.1.45). Catalysed by 2-dehydro-3-deoxygluconokinase: Prubr_12380, Prubr_67180.
  D-Xylulose 5-phosphate => D-Glyceraldehyde 3-phosphate. D-Xylulose 5-phosphate + Orthophosphate <=> Acetyl phosphate + D-Glyceraldehyde 3-phosphate + H2O (R01621, EC 4.1.2.9). Catalysed by xylulose-5-phosphate/fructose-6-phosphate phosphoketolase: Prubr_45380.
  D-Fructose 6-phosphate <=> D-Fructose 1,6-bisphosphate. Diphosphate + D-Fructose 6-phosphate <=> Orthophosphate + D-Fructose 1,6-bisphosphate (R00764, EC 2.7.1.90). Catalysed by ATP-dependent phosphofructokinase / diphosphate-dependent phosphofructokinase: pfk.
  D-Fructose 1,6-bisphosphate => D-Fructose 6-phosphate. D-Fructose 1,6-bisphosphate + H2O <=> D-Fructose 6-phosphate + Orthophosphate (R00762, EC 3.1.3.11). Catalysed by fructose-1,6-bisphosphatase II: glpX (Prubr_34370).
  alpha-D-Glucose 6-phosphate <=> beta-D-Fructose 6-phosphate (R02740, EC 5.3.1.9). Catalysed by glucose-6-phosphate isomerase: pgi; glucose-6-phosphate isomerase, archaeal: pgiA.
  D-Gluconic acid => 6-Phospho-D-gluconate. ATP + D-Gluconic acid <=> ADP + 6-Phospho-D-gluconate (R01737, EC 2.7.1.12). Catalysed by gluconokinase: Prubr_67160; gluconokinase: Prubr_00860.
  D-Ribose <=> D-Ribose 5-phosphate. ATP + D-Ribose <=> ADP + D-Ribose 5-phosphate (R01051, EC 2.7.1.15). Catalysed by ribokinase: Prubr_38570, Prubr_38580, rbsK (Prubr_71030).
  2-Deoxy-D-ribose 5-phosphate <=> D-Glyceraldehyde 3-phosphate. 2-Deoxy-D-ribose 5-phosphate <=> D-Glyceraldehyde 3-phosphate + Acetaldehyde (R01066, EC 4.1.2.4). Catalysed by deoxyribose-phosphate aldolase: deoC (Prubr_06760), Prubr_33810.
  Deoxyribose <=> 2-Deoxy-D-ribose 5-phosphate. 2-Deoxy-D-ribose 5-phosphate + ADP <=> Deoxyribose + ATP (R02750, EC 2.7.1.15). Catalysed by ribokinase: Prubr_38570, Prubr_38580, rbsK.

Other genes on the map
  gdh (Prubr_16460): threonine dehydrogenase [K22969; EC 1.1.1.47]

Compounds on the reference map, across all species
Pyruvate; D-Glucose; D-Fructose 6-phosphate; D-Ribose 5-phosphate; D-Glyceraldehyde 3-phosphate; 5-Phospho-alpha-D-ribose 1-diphosphate; D-Ribose; 3-Phospho-D-glycerate; D-Glucono-1,5-lactone; D-Ribulose 5-phosphate; 2-Dehydro-3-deoxy-D-gluconate; beta-D-Glucose; D-Xylulose 5-phosphate; D-Gluconic acid; D-Glycerate; D-Erythrose 4-phosphate; 6-Phospho-D-gluconate; D-Fructose 1,6-bisphosphate; D-Glyceraldehyde; alpha-D-Ribose 1-phosphate; 2-Phospho-D-glycerate; alpha-D-Glucose 6-phosphate; 2-Deoxy-D-ribose 1-phosphate; 2-Deoxy-D-ribose 5-phosphate; D-Ribose 1,5-bisphosphate; beta-D-Glucose 6-phosphate; D-Ribulose 1,5-bisphosphate; 6-Phospho-2-dehydro-D-gluconate; D-Glucono-1,5-lactone 6-phosphate; Deoxyribose; Sedoheptulose; 2-Amino-2-deoxy-D-gluconate; 2-Dehydro-3-deoxy-6-phospho-D-gluconate; Sedoheptulose 7-phosphate; D-arabino-Hex-3-ulose 6-phosphate; 2-Keto-D-gluconic acid; D-Glucosaminate-6-phosphate

Modules complete in this genome
  Glucuronate degradation, glucuronate => pyruvate + glyceraldehyde-3P (M00061)
  Pentose phosphate pathway (Pentose phosphate cycle) (M00004)
  PRPP biosynthesis, ribose-5P => PRPP (M00005)
  Pentose phosphate pathway, oxidative phase, glucose-6P => ribulose-5P (M00006)
  Pentose phosphate pathway, non-oxidative phase, fructose-6P => ribose-5P (M00007)

Related pathways
  Glycolysis / Gluconeogenesis; Pentose and glucuronate interconversions; Galactose metabolism; Purine metabolism; Pyrimidine metabolism; Histidine metabolism; Glyoxylate and dicarboxylate metabolism; Vitamin B6 metabolism
